phaeogem Pleurocladia lacustris, a genome-scale metabolic model of Pleurocladia lacustris: subsystems with one or two reactions (part 11 of 12)

1. chlorophyllide-a:phytyl-diphosphate phytyltransferase
   chlorophyllide a + phytyl diphosphate + H+ <-> chlorophyll a + diphosphate  (cytosol)
   Genes: P_lacustris_contig609_12625_1
Subsystem: chlorophyll a biosynthesis III

1. succinate dehydrogenase (ubiquinone)
   succinate [extracellular] + a plastoquinone [cytosol] -> fumarate [extracellular] + a plastoquinol [cytosol]
   Genes: (P_lacustris_contig885_15327_1) or (P_lacustris_contig98_16116_1) or (P_lacustris_contig670_13314_1) or (P_lacustris_contig17_4415_1)
Subsystem: succinate to plastoquinol oxidase

1. RXN2B4Q-53
   dephospho-lipid IVA (Brucella) + ATP -> lipid IVA (Brucella) + ADP + H+  (cytosol)
   Genes: P_lacustris_contig633_12890_1
Subsystem: lipid IVA biosynthesis (2,3-diamino-2,3-dideoxy-D-glucopyranose-containing)

1. RXN2DNV-3
   lipid A disaccharide (H. pylori) + ATP -> lipid IVA (H. pylori) + ADP + H+  (cytosol)
   Genes: P_lacustris_contig633_12890_1
Subsystem: lipid IVA biosynthesis (H. pylori)

1. 5-hydroxytryptophan decarboxylase
   5-hydroxy-L-tryptophan + H+ -> serotonin + CO2  (cytosol)
   Genes: (P_lacustris_contig328_8967_1) or (P_lacustris_contig1145_1124_1) or (P_lacustris_contig978_16096_1) or (P_lacustris_contig271_8074_1)
Subsystem: serotonin and melatonin biosynthesis

1. N6-(L-1,3-Dicarboxypropyl)-L-lysine:NADP+ oxidoreductase
   H+ + L-glutamate + (S)-2-amino-6-oxohexanoate + NADPH -> L-saccharopine + NADP+ + H2O  (cytosol)
   Genes: (P_lacustris_contig1766_4705_1 and P_lacustris_contig1766_4706_1) or (P_lacustris_contig1766_4706_1) or (P_lacustris_contig1766_4705_1)
Subsystem: L-lysine biosynthesis IV

1. Lanosterol,NADPH:oxygen oxidoreductase (14-methyl cleaving)
   lanosterol + 3 dioxygen + 3 a reduced [NADPH-hemoprotein reductase] -> 4,4-dimethyl-5-α-cholesta-8,14,24-trien-3-β-ol + formate + 3 an oxidized [NADPH-hemoprotein reductase] + 4 H2O + H+  (cytosol)
   Genes: P_lacustris_contig24_7201_1
2. 14-demethyllanosterol Δ14 reductase
   4,4-dimethyl-5-α-cholesta-8,14,24-trien-3-β-ol + NADPH + H+ -> 14-demethyllanosterol + NADP+  (cytosol)
   Genes: (P_lacustris_contig29_8376_1) or (P_lacustris_contig649_13068_1)
Subsystem: zymosterol biosynthesis

1. S-Adenosyl-L-methionine:zymosterol C-methyltransferase
   S-adenosyl-L-methionine + zymosterol -> H+ + S-adenosyl-L-homocysteine + fecosterol  (cytosol)
   Genes: (P_lacustris_contig710_13734_1) or (P_lacustris_contig308_8650_1)
2. C-5 sterol desaturase
   episterol + dioxygen + 2 a ferrocytochrome b5 + 2 H+ -> ergosta-5,7,24(28)-trien-3β-ol + 2 H2O + 2 a ferricytochrome b5  (cytosol)
   Genes: (P_lacustris_contig724_13867_1) or (P_lacustris_contig819_14745_1)
Subsystem: ergosterol biosynthesis I

1. RXN3O-4042
   a phytoceramide + dioxygen + 2 a ferrocytochrome b5 + 2 H+ -> a (2'R)-2'-hydroxy-phytoceramide + H2O + 2 a ferricytochrome b5  (cytosol)
   Genes: P_lacustris_contig2541_7653_1
Subsystem: ceramide degradation by alpha-oxidation

1. 4-Hydroxyphenylethanol:NAD+ oxidoreductase
   H+ + (4-hydroxyphenyl)acetaldehyde + NADH -> 4-tyrosol + NAD+  (cytosol)
   Genes: (P_lacustris_contig35_9281_1) or (P_lacustris_contig121_1583_1) or (P_lacustris_contig1411_2880_1 and P_lacustris_contig1411_2879_1)
2. L-Tyrosine carboxy-lyase
   L-tyrosine + H+ -> tyramine + CO2  (cytosol)
   Genes: (P_lacustris_contig328_8967_1) or (P_lacustris_contig1145_1124_1) or (P_lacustris_contig978_16096_1) or (P_lacustris_contig271_8074_1)
Subsystem: salidroside biosynthesis

1. 3-Hydroxy-L-tyrosine carboxy-lyase
   H+ + L-dopa -> dopamine + CO2  (cytosol)
   Genes: (P_lacustris_contig978_16096_1) or (P_lacustris_contig1145_1124_1) or (P_lacustris_contig328_8967_1) or (P_lacustris_contig271_8074_1)
Subsystem: L-dopa degradation II (bacterial)

1. Acetaldehyde:NAD+ oxidoreductase
   NAD+ + acetaldehyde + H2O -> acetate + NADH + 2 H+  (cytosol)
   Genes: (P_lacustris_contig468_10906_1) or (P_lacustris_contig1344_2430_1) or (P_lacustris_contig417_10238_1) or (P_lacustris_contig1344_2431_1) or (P_lacustris_contig138_2667_1) or (P_lacustris_contig1344_2431_1 and P_lacustris_contig1344_2430_1) or (P_lacustris_contig417_10238_1 and P_lacustris_contig138_2667_1) or (P_lacustris_contig2316_6930_1) or (P_lacustris_contig1139_1097_1) or (P_lacustris_contig142_2935_1) or (P_lacustris_contig120_1527_1)
Subsystem: hypotaurine degradation

1. 14-demethyllanosterol Δ14 reductase
   4,4-dimethyl-5-α-cholesta-8,14,24-trien-3-β-ol + NADPH + H+ -> 14-demethyllanosterol + NADP+  (cytosol)
   Genes: (P_lacustris_contig29_8376_1) or (P_lacustris_contig649_13068_1)
Subsystem: sterol biosynthesis (methylotrophs)

1. RXN66-496
   (7E,9E,11Z,14Z,18R,16E)-(5S,6S)-5,6-epoxyicosa-15-hydroxy-7,9,11,14,18-pentaenoate + H2O -> resolvin E1  (cytosol)
   Genes: P_lacustris_contig542_11855_1
Subsystem: aspirin triggered resolvin E biosynthesis

1. phenylalanine 4-monooxygenase
   L-phenylalanine + dioxygen + a 5,6,7,8-tetrahydropteridine -> L-tyrosine + a 4a-hydroxytetrahydropteridine  (cytosol)
   Genes: P_lacustris_contig289_8328_1
Subsystem: L-phenylalanine degradation I (aerobic)

1. phenylalanine 4-monooxygenase
   L-phenylalanine + dioxygen + a 5,6,7,8-tetrahydropteridine -> L-tyrosine + a 4a-hydroxytetrahydropteridine  (cytosol)
   Genes: P_lacustris_contig289_8328_1
Subsystem: L-tyrosine biosynthesis IV

1. RXN66-81
   (S)-nicotine + NADPH + dioxygen -> NADP+ + H2O + trans-(S)-nicotine N1'-oxide  (cytosol)
   Genes: (P_lacustris_contig1447_3078_1) or (P_lacustris_contig49_11186_1) or (P_lacustris_contig185_5076_1) or (P_lacustris_contig1247_1794_1 and P_lacustris_contig1247_1791_1) or (P_lacustris_contig1247_1794_1 and P_lacustris_contig1247_1791_1 and P_lacustris_contig1247_1790_1 and P_lacustris_contig1247_1795_1) or (P_lacustris_contig1517_3465_1) or (P_lacustris_contig55_11928_1)
Subsystem: nicotine degradation IV

1. FAAH
   anandamide + H2O -> arachidonate + ethanolamine  (cytosol)
   Genes: P_lacustris_contig1567_3715_1
Subsystem: anandamide degradation

1. S-Adenosyl-L-methionine:catechol O-methyltransferase
   S-adenosyl-L-methionine + (3,4-dihydroxyphenyl)acetate -> H+ + homovanillate + S-adenosyl-L-homocysteine  (cytosol)
   Genes: P_lacustris_contig592_12426_1
2. S-Adenosyl-L-methionine:catechol O-methyltransferase
   S-adenosyl-L-methionine + dopamine -> H+ + S-adenosyl-L-homocysteine + 3-methoxytyramine  (cytosol)
   Genes: P_lacustris_contig592_12426_1
Subsystem: dopamine degradation

1. indole-3-pyruvate monooxygenase
   dioxygen + H+ + (indol-3-yl)pyruvate + NADPH -> (indol-3-yl)acetate + CO2 + NADP+ + H2O  (cytosol)
   Genes: P_lacustris_contig1517_3465_1
Subsystem: indole-3-acetate biosynthesis I

1. Indole-3-acetamide amidohydrolase
   (indol-3-yl)acetamide + H2O -> (indol-3-yl)acetate + ammonium  (cytosol)
   Genes: P_lacustris_contig1555_3666_1
Subsystem: indole-3-acetate biosynthesis IV (bacteria)

1. Indole-3-acetamide amidohydrolase
   (indol-3-yl)acetamide + H2O -> (indol-3-yl)acetate + ammonium  (cytosol)
   Genes: P_lacustris_contig1555_3666_1
Subsystem: indole-3-acetate biosynthesis III (bacteria)

1. RXNQT-4193
   a very-long-chain fatty alcohol + a long-chain fatty acyl-CoA -> a very-long-chain alcohol--long-chain acyl wax ester + CoA  (cytosol)
   Genes: (P_lacustris_contig226_6736_1) or (P_lacustris_contig549_11911_1) or (P_lacustris_contig662_13222_1)
Subsystem: cuticular wax biosynthesis

1. ATP:L-methione S-adenosyltransferase
   ATP + L-methionine + H2O -> S-adenosyl-L-methionine + phosphate + diphosphate  (cytosol)
   Genes: P_lacustris_contig80_14597_1
Subsystem: S-adenosyl-L-methionine biosynthesis

1. salicylate,NADH:oxygen oxidoreductase (1-hydroxylating,
   salicylate + dioxygen + NADH + 2 H+ -> catechol + CO2 + H2O + NAD+  (cytosol)
   Genes: (P_lacustris_contig322_8887_1) or (P_lacustris_contig230_6894_1 and P_lacustris_contig2216_6587_1) or (P_lacustris_contig134_2398_1) or (P_lacustris_contig212_6222_1)
Subsystem: salicylate degradation I

1. S-Adenosyl-L-methionine carboxy-lyase
   S-adenosyl-L-methionine + H+ -> CO2 + S-adenosyl 3-(methylsulfanyl)propylamine  (cytosol)
   Genes: (P_lacustris_contig516_11537_1) or (P_lacustris_contig1814_4932_1) or (P_lacustris_contig845_14973_1) or (P_lacustris_contig1316_2259_1) or (P_lacustris_contig845_14973_1 and P_lacustris_contig1814_4932_1)
2. S-Adenosylmethioninamine:putrescine 3-aminopropyltransferase
   putrescine + S-adenosyl 3-(methylsulfanyl)propylamine <-> H+ + spermidine + S-methyl-5'-thioadenosine  (cytosol)
   Genes: (P_lacustris_contig1271_1973_1) or (P_lacustris_contig1766_4706_1) or (P_lacustris_contig94_15793_1) or (P_lacustris_contig1766_4705_1 and P_lacustris_contig1766_4706_1) or (P_lacustris_contig1766_4705_1)
Subsystem: spermidine biosynthesis I

1. S-Adenosyl-L-methionine carboxy-lyase
   S-adenosyl-L-methionine + H+ -> CO2 + S-adenosyl 3-(methylsulfanyl)propylamine  (cytosol)
   Genes: (P_lacustris_contig516_11537_1) or (P_lacustris_contig1814_4932_1) or (P_lacustris_contig845_14973_1) or (P_lacustris_contig1316_2259_1) or (P_lacustris_contig845_14973_1 and P_lacustris_contig1814_4932_1)
2. S-Adenosylmethioninamine:putrescine 3-aminopropyltransferase
   spermidine + S-adenosyl 3-(methylsulfanyl)propylamine -> H+ + spermine + S-methyl-5'-thioadenosine  (cytosol)
   Genes: (P_lacustris_contig94_15793_1) or (P_lacustris_contig1766_4706_1) or (P_lacustris_contig1766_4705_1) or (P_lacustris_contig1766_4705_1 and P_lacustris_contig1766_4706_1)
Subsystem: spermine biosynthesis

1. Sedoheptulose 1,7-bisphosphate D-glyceraldehyde-3-phosphate-lyase
   D-sedoheptulose 1,7-bisphosphate <-> glycerone phosphate + D-erythrose 4-phosphate  (cytosol)
   Genes: (P_lacustris_contig53_11706_1) or (P_lacustris_contig28_8202_1) or (P_lacustris_contig524_11636_1) or (P_lacustris_contig1196_1465_1 and P_lacustris_contig14_2769_1) or (P_lacustris_contig287_8314_1) or (P_lacustris_contig698_13565_1) or (P_lacustris_contig54_11829_1) or (P_lacustris_contig1196_1465_1) or (P_lacustris_contig350_9304_1) or (P_lacustris_contig524_11637_1) or (P_lacustris_contig524_11636_1 and P_lacustris_contig524_11637_1) or (P_lacustris_contig14_2769_1)
Subsystem: sedoheptulose bisphosphate bypass

1. serine O-acetyltransferase
   L-serine + acetyl-CoA -> O-acetyl-L-serine + CoA  (cytosol)
   Genes: (P_lacustris_contig102_277_1) or (P_lacustris_contig32_8837_1) or (P_lacustris_contig1166_1274_1) or (P_lacustris_contig896_15422_1) or (P_lacustris_contig32_8836_1)
Subsystem: N-3-oxalyl-L-2,3-diaminopropanoate biosynthesis

1. serine O-acetyltransferase
   L-serine + acetyl-CoA -> O-acetyl-L-serine + CoA  (cytosol)
   Genes: (P_lacustris_contig102_277_1) or (P_lacustris_contig32_8837_1) or (P_lacustris_contig1166_1274_1) or (P_lacustris_contig896_15422_1) or (P_lacustris_contig32_8836_1)
Subsystem: D-cycloserine biosynthesis

1. S-Adenosyl-L-methionine:uroporphyrin-III C-methyltransferase
   sirohydrochlorin + Fe2+ -> 2 H+ + siroheme  (cytosol)
   Genes: (predicted_S_fusiforme_g1795_t1_vs_P-lacustris_contig3) or (predicted_E_siliculosus_1a_M_contig67_14784_1_vs_P-lacustris_contig3) or (predicted_P_littoralis_Contig545_28_1_vs_P-lacustris_contig3) or (predicted_Ecto_sp3_F_contig4623_11851_1_vs_P-lacustris_contig3) or (predicted_E_fasciculatus_M_contig35_11307_1_vs_P-lacustris_contig3) or (predicted_S_fusiforme_g1783_t1_vs_P-lacustris_contig3) or (predicted_Ec_10_002430_1_vs_P-lacustris_contig3) or (predicted_C_linearis_contig45_10946_1_vs_P-lacustris_contig3) or (predicted_Ecto_sp9_F_contig3835_10072_1_vs_P-lacustris_contig3) or (predicted_S_promiscuus_M_contig9_18713_1_vs_P-lacustris_contig3) or (predicted_M_clavaeformis_F_contig2989_9730_1_vs_P-lacustris_contig3) or (predicted_E_crouaniorum_2c_M_contig4_12001_1_vs_P-lacustris_contig3) or (predicted_Ecto_sp6_S_contig25_7650_1_vs_P-lacustris_contig3) or (predicted_C_okamuranus_08526_vs_P-lacustris_contig3)
Subsystem: siroheme biosynthesis

1. S-Adenosylmethioninamine:putrescine 3-aminopropyltransferase
   spermidine + S-adenosyl 3-(methylsulfanyl)propylamine -> H+ + spermine + S-methyl-5'-thioadenosine  (cytosol)
   Genes: (P_lacustris_contig94_15793_1) or (P_lacustris_contig1766_4706_1) or (P_lacustris_contig1766_4705_1) or (P_lacustris_contig1766_4705_1 and P_lacustris_contig1766_4706_1)
Subsystem: superpathway of polyamine biosynthesis II

1. L-glutamate 5-semialdehyde dehydratase (spontaneous)
   H+ + H2O + (S)-1-pyrroline-5-carboxylate <-> L-glutamate-5-semialdehyde  (cytosol)
Subsystem: indolmycin biosynthesis

1. Squalene,hydrogen-donor:oxygen oxidoreductase (2,3-epoxidizing)
   squalene + dioxygen + a reduced [NADPH-hemoprotein reductase] -> (3S)-2,3-epoxy-2,3-dihydrosqualene + H2O + an oxidized [NADPH-hemoprotein reductase]  (cytosol)
   Genes: (P_lacustris_contig382_9745_1) or (P_lacustris_contig447_10625_1)
Subsystem: epoxysqualene biosynthesis

1. Succinate:CoA ligase (ADP-forming)
   succinate + CoA + ATP <-> succinyl-CoA + ADP + phosphate  (cytosol)
   Genes: P_lacustris_contig15_3355_1
Subsystem: pyruvate fermentation to acetate VI

1. succinate dehydrogenase (ubiquinone)
   a ubiquinone + succinate -> a ubiquinol + fumarate  (cytosol)
   Genes: (P_lacustris_contig885_15327_1) or (P_lacustris_contig98_16116_1) or (P_lacustris_contig17_4415_1) or (P_lacustris_contig670_13314_1)
Subsystem: succinate to cytochrome bd oxidase electron transfer

1. succinate dehydrogenase (ubiquinone)
   a ubiquinone + succinate -> a ubiquinol + fumarate  (cytosol)
   Genes: (P_lacustris_contig885_15327_1) or (P_lacustris_contig98_16116_1) or (P_lacustris_contig17_4415_1) or (P_lacustris_contig670_13314_1)
Subsystem: succinate to cytochrome bo oxidase electron transfer

1. Succinate-semialdehyde:NAD+ oxidoreductase
   succinate semialdehyde + H2O + NAD+ -> succinate + NADH + 2 H+  (cytosol)
   Genes: P_lacustris_contig142_2935_1
Subsystem: 4-aminobutanoate degradation I

1. Succinate-semialdehyde:NAD+ oxidoreductase
   succinate semialdehyde + H2O + NAD+ -> succinate + NADH + 2 H+  (cytosol)
   Genes: P_lacustris_contig142_2935_1
Subsystem: N-methylpyrrolidone degradation

1. Succinate-semialdehyde:NAD+ oxidoreductase
   succinate semialdehyde + H2O + NAD+ -> succinate + NADH + 2 H+  (cytosol)
   Genes: P_lacustris_contig142_2935_1
Subsystem: 4-aminobutanoate degradation IV

1. Succinate-semialdehyde:NADP+ oxidoreductase
   succinate semialdehyde + NADP+ + H2O -> succinate + NADPH + 2 H+  (cytosol)
   Genes: P_lacustris_contig142_2935_1
Subsystem: 4-aminobutanoate degradation II

1. Succinate-semialdehyde:NADP+ oxidoreductase
   succinate semialdehyde + NADP+ + H2O -> succinate + NADPH + 2 H+  (cytosol)
   Genes: P_lacustris_contig142_2935_1
Subsystem: 4-hydroxyphenylacetate degradation

1. Succinate-semialdehyde:NADP+ oxidoreductase
   succinate semialdehyde + NADP+ + H2O -> succinate + NADPH + 2 H+  (cytosol)
   Genes: P_lacustris_contig142_2935_1
Subsystem: nicotine degradation II (pyrrolidine pathway)

1. ATP:sulfate adenylyltransferase
   ATP + H+ + sulfate <-> adenosine 5'-phosphosulfate + diphosphate  (cytosol)
   Genes: (P_lacustris_contig13_2145_1) or (P_lacustris_contig495_11255_1) or (P_lacustris_contig467_10890_1) or (P_lacustris_contig349_9244_1) or (P_lacustris_contig495_11256_1) or (P_lacustris_contig495_11254_1 and P_lacustris_contig495_11256_1 and P_lacustris_contig217_6379_1) or (P_lacustris_contig495_11254_1) or (P_lacustris_contig56_12040_1) or (P_lacustris_contig217_6379_1)
2. SULFITE-REDUCTASE-FERREDOXIN-RXN
   sulfite + 6 a reduced ferredoxin [iron-sulfur] cluster + 8 H+ -> hydrogen sulfide + 6 an oxidized ferredoxin [iron-sulfur] cluster + 3 H2O  (cytosol)
   Genes: P_lacustris_contig581_12294_1
Subsystem: assimilatory sulfate reduction II

1. ATP:sulfate adenylyltransferase
   ATP + H+ + sulfate <-> adenosine 5'-phosphosulfate + diphosphate  (cytosol)
   Genes: (P_lacustris_contig13_2145_1) or (P_lacustris_contig495_11255_1) or (P_lacustris_contig467_10890_1) or (P_lacustris_contig349_9244_1) or (P_lacustris_contig495_11256_1) or (P_lacustris_contig495_11254_1 and P_lacustris_contig495_11256_1 and P_lacustris_contig217_6379_1) or (P_lacustris_contig495_11254_1) or (P_lacustris_contig56_12040_1) or (P_lacustris_contig217_6379_1)
Subsystem: dissimilatory sulfate reduction I (to hydrogen sufide))

1. ATP:sulfate adenylyltransferase
   ATP + H+ + sulfate <-> adenosine 5'-phosphosulfate + diphosphate  (cytosol)
   Genes: (P_lacustris_contig13_2145_1) or (P_lacustris_contig495_11255_1) or (P_lacustris_contig467_10890_1) or (P_lacustris_contig349_9244_1) or (P_lacustris_contig495_11256_1) or (P_lacustris_contig495_11254_1 and P_lacustris_contig495_11256_1 and P_lacustris_contig217_6379_1) or (P_lacustris_contig495_11254_1) or (P_lacustris_contig56_12040_1) or (P_lacustris_contig217_6379_1)
Subsystem: sulfite oxidation III

1. sulfate adenylyltransferase (ADP)
   adenosine 5'-phosphosulfate + phosphate -> sulfate + H+ + ADP  (cytosol)
   Genes: (P_lacustris_contig585_12332_1) or (P_lacustris_contig84_14930_1)
Subsystem: sulfite oxidation II

1. Sulfite:oxygen oxidoreductase
   sulfite + dioxygen + H2O -> hydrogen peroxide + sulfate  (cytosol)
   Genes: (P_lacustris_contig33_9013_1) or (P_lacustris_contig1200_1530_1)
Subsystem: sulfite oxidation IV

1. D-Tagatose 1,6-bisphosphate triosephosphate lyase
   D-tagatofuranose 1,6-bisphosphate -> glycerone phosphate + D-glyceraldehyde 3-phosphate  (cytosol)
   Genes: P_lacustris_contig524_11636_1
Subsystem: D-tagatose degradation

1. ATP:D-tagatose-6-phosphate 1-phosphotransferase
   D-tagatofuranose 6-phosphate + ATP -> H+ + D-tagatofuranose 1,6-bisphosphate + ADP  (cytosol)
   Genes: P_lacustris_contig37_9567_1
2. D-Tagatose 1,6-bisphosphate triosephosphate lyase
   D-tagatofuranose 1,6-bisphosphate -> glycerone phosphate + D-glyceraldehyde 3-phosphate  (cytosol)
   Genes: P_lacustris_contig524_11636_1
Subsystem: lactose and galactose degradation I

1. ATP:D-tagatose-6-phosphate 1-phosphotransferase
   D-tagatofuranose 6-phosphate + ATP -> H+ + D-tagatofuranose 1,6-bisphosphate + ADP  (cytosol)
   Genes: P_lacustris_contig37_9567_1
2. D-Tagatose 1,6-bisphosphate triosephosphate lyase
   D-tagatofuranose 1,6-bisphosphate -> glycerone phosphate + D-glyceraldehyde 3-phosphate  (cytosol)
   Genes: P_lacustris_contig524_11636_1
Subsystem: D-galactosamine and N-acetyl-D-galactosamine degradation

1. ATP:D-tagatose-6-phosphate 1-phosphotransferase
   D-tagatofuranose 6-phosphate + ATP -> H+ + D-tagatofuranose 1,6-bisphosphate + ADP  (cytosol)
   Genes: P_lacustris_contig37_9567_1
2. D-Tagatose 1,6-bisphosphate triosephosphate lyase
   D-tagatofuranose 1,6-bisphosphate -> glycerone phosphate + D-glyceraldehyde 3-phosphate  (cytosol)
   Genes: P_lacustris_contig524_11636_1
Subsystem: N-acetyl-D-galactosamine degradation

1. ATP:D-tagatose-6-phosphate 1-phosphotransferase
   D-tagatofuranose 6-phosphate + ATP -> H+ + D-tagatofuranose 1,6-bisphosphate + ADP  (cytosol)
   Genes: P_lacustris_contig37_9567_1
2. D-Tagatose 1,6-bisphosphate triosephosphate lyase
   D-tagatofuranose 1,6-bisphosphate -> glycerone phosphate + D-glyceraldehyde 3-phosphate  (cytosol)
   Genes: P_lacustris_contig524_11636_1
Subsystem: galactitol degradation

1. ATP:2,3,2',3'-tetrakis(3-hydroxytetradecanoyl)-D-glucosaminyl-beta-
   lipid A disaccharide (E. coli) + ATP -> lipid IVA (E. coli) + ADP + H+  (cytosol)
   Genes: P_lacustris_contig633_12890_1
Subsystem: lipid IVA biosynthesis

1. 2-Methyl-4-amino-5-hydroxymethylpyrimidine-diphosphate:4-methyl-5-
   4-methyl-5-(2-phosphooxyethyl)thiazole + 4-amino-2-methyl-5-(diphosphooxymethyl)pyrimidine + H+ -> thiamine phosphate + diphosphate  (cytosol)
   Genes: (P_lacustris_contig637_12925_1) or (P_lacustris_contig204_5931_1)
2. ATP:thiamin pyrophosphotransferase
   thiamine + ATP -> H+ + thiamine diphosphate + AMP  (cytosol)
   Genes: P_lacustris_contig256_7697_1
Subsystem: thiamine diphosphate biosynthesis IV (eukaryotes)

1. ATP:4-methyl-5-(2-hydroxyethyl)-thiazole 2-phosphotransferase
   ATP + 5-(2-hydroxyethyl)-4-methylthiazole -> H+ + ADP + 4-methyl-5-(2-phosphooxyethyl)thiazole  (cytosol)
   Genes: P_lacustris_contig995_16241_1
2. 2-Methyl-4-amino-5-hydroxymethylpyrimidine-diphosphate:4-methyl-5-
   4-methyl-5-(2-phosphooxyethyl)thiazole + 4-amino-2-methyl-5-(diphosphooxymethyl)pyrimidine + H+ -> thiamine phosphate + diphosphate  (cytosol)
   Genes: (P_lacustris_contig637_12925_1) or (P_lacustris_contig204_5931_1)
Subsystem: thiamine salvage II

1. ATP:thiamin pyrophosphotransferase
   thiamine + ATP -> H+ + thiamine diphosphate + AMP  (cytosol)
   Genes: P_lacustris_contig256_7697_1
Subsystem: thiamine salvage III

1. acyl-CoA hydrolase
   a 2,3,4-saturated fatty acyl CoA + H2O -> a 2,3,4-saturated fatty acid + CoA + H+  (cytosol)
   Genes: (P_lacustris_contig1037_384_1) or (P_lacustris_contig665_13248_1) or (P_lacustris_contig422_10309_1) or (P_lacustris_contig127_1954_1) or (P_lacustris_contig118_1373_1) or (P_lacustris_contig111_902_1)
Subsystem: acyl-CoA hydrolysis

1. thiol S-methyltransferase
   S-adenosyl-L-methionine + a thiol -> S-adenosyl-L-homocysteine + a methyl thioether + H+  (cytosol)
   Genes: P_lacustris_contig1624_4029_1
Subsystem: sulfur volatiles biosynthesis

1. thioredoxin-disulfide reductase
   an oxidized thioredoxin + NADPH + H+ -> a reduced thioredoxin + NADP+  (cytosol)
   Genes: (P_lacustris_contig1053_497_1) or (P_lacustris_contig96_15947_1) or (P_lacustris_contig1128_1030_1) or (P_lacustris_contig647_13037_1) or (P_lacustris_contig1099_797_1) or (P_lacustris_contig1976_5599_1) or (P_lacustris_contig1025_320_1) or (P_lacustris_contig29_8362_1) or (P_lacustris_contig934_15756_1) or (P_lacustris_contig479_11052_1) or (P_lacustris_contig836_14909_1) or (P_lacustris_contig217_6388_1) or (P_lacustris_contig553_11958_1) or (P_lacustris_contig554_11972_1) or (P_lacustris_contig966_15988_1) or (P_lacustris_contig348_9237_1) or (P_lacustris_contig286_8305_1) or (P_lacustris_contig379_9690_1) or (P_lacustris_contig1182_1388_1) or (P_lacustris_contig458_10770_1) or (P_lacustris_contig322_8890_1) or (P_lacustris_contig1765_4702_1) or (P_lacustris_contig38_9714_1) or (P_lacustris_contig340_9152_1) or (P_lacustris_contig485_11134_1) or (P_lacustris_contig94_15813_1) or (P_lacustris_contig703_13655_1)
Subsystem: thioredoxin pathway

1. thiosulfate sulfurtransferase
   thiosulfate + hydrogen cyanide -> 2 H+ + sulfite + thiocyanate  (cytosol)
   Genes: (P_lacustris_contig1235_1727_1) or (P_lacustris_contig56_12037_1) or (P_lacustris_contig1096_783_1) or (P_lacustris_contig434_10463_1) or (P_lacustris_contig435_10474_1) or (P_lacustris_contig1275_1987_1 and P_lacustris_contig1275_1986_1) or (P_lacustris_contig59_12385_1) or (P_lacustris_contig721_13841_1) or (P_lacustris_contig211_6176_1 and P_lacustris_contig211_6174_1)
Subsystem: thiosulfate disproportionation IV (rhodanese)

1. L-threonine ammonia-lyase
   L-threonine -> 2-oxobutanoate + ammonium  (cytosol)
   Genes: (P_lacustris_contig6_12490_1) or (P_lacustris_contig616_12684_1) or (P_lacustris_contig644_13009_1) or (P_lacustris_contig56_12047_1) or (P_lacustris_contig287_8311_1)
Subsystem: L-threonine degradation V

1. L-Threonine acetaldehyde-lyase
   L-threonine <-> glycine + acetaldehyde  (cytosol)
   Genes: (P_lacustris_contig1344_2432_1 and P_lacustris_contig272_8081_1) or (P_lacustris_contig272_8081_1) or (P_lacustris_contig1344_2432_1)
Subsystem: glycine biosynthesis IV

1. L-Threonine acetaldehyde-lyase
   L-threonine <-> glycine + acetaldehyde  (cytosol)
   Genes: (P_lacustris_contig1344_2432_1 and P_lacustris_contig272_8081_1) or (P_lacustris_contig272_8081_1) or (P_lacustris_contig1344_2432_1)
Subsystem: L-threonine degradation IV

1. All-trans-nonaprenyl-diphosphate synthase
   geranyl diphosphate + 7 3-methylbut-3-en-1-yl diphosphate -> all-trans-nonaprenyl diphosphate + 7 diphosphate  (cytosol)
   Genes: (P_lacustris_contig10_86_1) or (P_lacustris_contig901_15503_1)
Subsystem: nonaprenyl diphosphate biosynthesis I

1. Hexaprenyl-pyrophosphate-synthase
   (2E,6E)-farnesyl diphosphate + 3 3-methylbut-3-en-1-yl diphosphate -> all-trans-hexaprenyl diphosphate + 3 diphosphate  (cytosol)
   Genes: (P_lacustris_contig10_85_1 and P_lacustris_contig10_86_1) or (P_lacustris_contig901_15504_1) or (P_lacustris_contig681_13420_1) or (P_lacustris_contig10_86_1) or (P_lacustris_contig10_85_1)
Subsystem: hexaprenyl diphosphate biosynthesis

1. ATP phosphohydrolase (steroid-exporting)
   ATP [cytosol] + glucosyl-oleandomycin [cytosol] + H2O [cytosol] -> ADP [cytosol] + glucosyl-oleandomycin [extracellular] + phosphate [cytosol] + H+ [cytosol]
   Genes: (P_lacustris_contig700_13638_1) or (P_lacustris_contig256_7704_1) or (P_lacustris_contig437_10496_1) or (P_lacustris_contig1622_4021_1)
Subsystem: oleandomycin activation/inactivation

1. UDPglucose:D-glucose-6-phosphate 1-alpha-D-glucosyltransferase
   UDP-α-D-glucose + D-glucopyranose 6-phosphate -> α,α-trehalose 6-phosphate + UDP + H+  (cytosol)
   Genes: (P_lacustris_contig1261_1902_1) or (P_lacustris_contig576_12210_1) or (P_lacustris_contig1128_1034_1 and P_lacustris_contig627_12808_1) or (P_lacustris_contig366_9506_1) or (P_lacustris_contig974_16058_1) or (P_lacustris_contig1294_2112_1) or (P_lacustris_contig627_12808_1) or (P_lacustris_contig1128_1034_1) or (P_lacustris_contig499_11287_1) or (P_lacustris_contig1374_2628_1)
2. Trehalose-6-phosphate phosphohydrolase
   α,α-trehalose 6-phosphate + H2O -> α,α-trehalose + phosphate  (cytosol)
   Genes: (P_lacustris_contig1128_1034_1) or (P_lacustris_contig576_12210_1) or (P_lacustris_contig1261_1902_1) or (P_lacustris_contig1294_2112_1) or (P_lacustris_contig974_16058_1) or (P_lacustris_contig627_12808_1) or (P_lacustris_contig499_11287_1) or (P_lacustris_contig366_9506_1) or (P_lacustris_contig1374_2628_1) or (P_lacustris_contig1128_1034_1 and P_lacustris_contig627_12808_1)
Subsystem: trehalose biosynthesis I

1. Trehalose-6-phosphate phosphohydrolase
   α,α-trehalose 6-phosphate + H2O -> α,α-trehalose + phosphate  (cytosol)
   Genes: (P_lacustris_contig1128_1034_1) or (P_lacustris_contig576_12210_1) or (P_lacustris_contig1261_1902_1) or (P_lacustris_contig1294_2112_1) or (P_lacustris_contig974_16058_1) or (P_lacustris_contig627_12808_1) or (P_lacustris_contig499_11287_1) or (P_lacustris_contig366_9506_1) or (P_lacustris_contig1374_2628_1) or (P_lacustris_contig1128_1034_1 and P_lacustris_contig627_12808_1)
Subsystem: trehalose biosynthesis III

1. pseudotropine:NADP+ 3-oxidoreductase
   tropine + NADP+ <-> tropinone + NADPH + H+  (cytosol)
   Genes: (P_lacustris_contig206_5990_1) or (P_lacustris_contig1411_2880_1 and P_lacustris_contig1411_2879_1 and P_lacustris_contig622_12763_1) or (P_lacustris_contig1411_2880_1 and P_lacustris_contig1411_2879_1) or (P_lacustris_contig622_12763_1)
Subsystem: tropane alkaloids biosynthesis

1. pseudotropine:NADP+ 3-oxidoreductase
   tropine + NADP+ <-> tropinone + NADPH + H+  (cytosol)
   Genes: (P_lacustris_contig206_5990_1) or (P_lacustris_contig1411_2880_1 and P_lacustris_contig1411_2879_1 and P_lacustris_contig622_12763_1) or (P_lacustris_contig1411_2880_1 and P_lacustris_contig1411_2879_1) or (P_lacustris_contig622_12763_1)
Subsystem: superpathway of hyoscyamine (atropine) and scopolamine biosynthesis

1. pseudotropine:NADP+ 3-oxidoreductase
   tropinone + H+ + NADPH -> NADP+ + pseudotropine  (cytosol)
   Genes: (P_lacustris_contig1411_2880_1 and P_lacustris_contig1411_2879_1) or (P_lacustris_contig622_12763_1) or (P_lacustris_contig1411_2880_1 and P_lacustris_contig1411_2879_1 and P_lacustris_contig622_12763_1)
Subsystem: calystegine biosynthesis

1. L-Tryptophan:2-oxoglutarate aminotransferase
   L-tryptophan + 2-oxoglutarate <-> (indol-3-yl)pyruvate + L-glutamate  (cytosol)
   Genes: (P_lacustris_contig558_12013_1) or (P_lacustris_contig15_3366_1)
Subsystem: L-tryptophan degradation XIII (Stickland reaction)

1. L-Tryptophan:2-oxoglutarate aminotransferase
   L-tryptophan + 2-oxoglutarate <-> (indol-3-yl)pyruvate + L-glutamate  (cytosol)
   Genes: (P_lacustris_contig558_12013_1) or (P_lacustris_contig15_3366_1)
Subsystem: indole-3-acetate biosynthesis VI (bacteria)

1. L-Tryptophan:2-oxoglutarate aminotransferase
   L-tryptophan + 2-oxoglutarate <-> (indol-3-yl)pyruvate + L-glutamate  (cytosol)
   Genes: (P_lacustris_contig558_12013_1) or (P_lacustris_contig15_3366_1)
Subsystem: L-tryptophan degradation VIII (to tryptophol)

1. L-Tryptophan:2-oxoglutarate aminotransferase
   L-tryptophan + 2-oxoglutarate <-> (indol-3-yl)pyruvate + L-glutamate  (cytosol)
   Genes: (P_lacustris_contig558_12013_1) or (P_lacustris_contig15_3366_1)
Subsystem: L-tryptophan degradation IV (via indole-3-lactate)

1. L-Tyrosine:2-oxoglutarate aminotransferase
   L-tyrosine + 2-oxoglutarate <-> 3-(4-hydroxyphenyl)pyruvate + L-glutamate  (cytosol)
   Genes: (P_lacustris_contig15_3366_1) or (P_lacustris_contig558_12013_1) or (P_lacustris_contig280_8209_1) or (P_lacustris_contig208_6054_1) or (P_lacustris_contig552_11955_1) or (P_lacustris_contig414_10207_1)
Subsystem: L-tyrosine degradation IV (to 4-methylphenol)

1. L-Tyrosine:2-oxoglutarate aminotransferase
   L-tyrosine + 2-oxoglutarate <-> 3-(4-hydroxyphenyl)pyruvate + L-glutamate  (cytosol)
   Genes: (P_lacustris_contig15_3366_1) or (P_lacustris_contig558_12013_1) or (P_lacustris_contig280_8209_1) or (P_lacustris_contig208_6054_1) or (P_lacustris_contig552_11955_1) or (P_lacustris_contig414_10207_1)
Subsystem: 4-hydroxybenzoate biosynthesis I (eukaryotes)

1. L-Tyrosine:2-oxoglutarate aminotransferase
   L-tyrosine + 2-oxoglutarate <-> 3-(4-hydroxyphenyl)pyruvate + L-glutamate  (cytosol)
   Genes: (P_lacustris_contig15_3366_1) or (P_lacustris_contig558_12013_1) or (P_lacustris_contig280_8209_1) or (P_lacustris_contig208_6054_1) or (P_lacustris_contig552_11955_1) or (P_lacustris_contig414_10207_1)
Subsystem: L-tyrosine degradation II

1. L-Tyrosine:2-oxoglutarate aminotransferase
   L-tyrosine + 2-oxoglutarate <-> 3-(4-hydroxyphenyl)pyruvate + L-glutamate  (cytosol)
   Genes: (P_lacustris_contig15_3366_1) or (P_lacustris_contig558_12013_1) or (P_lacustris_contig280_8209_1) or (P_lacustris_contig208_6054_1) or (P_lacustris_contig552_11955_1) or (P_lacustris_contig414_10207_1)
Subsystem: atromentin biosynthesis

1. L-Tyrosine:2-oxoglutarate aminotransferase
   L-tyrosine + 2-oxoglutarate <-> 3-(4-hydroxyphenyl)pyruvate + L-glutamate  (cytosol)
   Genes: (P_lacustris_contig15_3366_1) or (P_lacustris_contig558_12013_1) or (P_lacustris_contig280_8209_1) or (P_lacustris_contig208_6054_1) or (P_lacustris_contig552_11955_1) or (P_lacustris_contig414_10207_1)
Subsystem: L-tyrosine degradation V (Stickland reaction)

1. L-Tyrosine:2-oxoglutarate aminotransferase
   L-tyrosine + 2-oxoglutarate <-> 3-(4-hydroxyphenyl)pyruvate + L-glutamate  (cytosol)
   Genes: (P_lacustris_contig15_3366_1) or (P_lacustris_contig558_12013_1) or (P_lacustris_contig280_8209_1) or (P_lacustris_contig208_6054_1) or (P_lacustris_contig552_11955_1) or (P_lacustris_contig414_10207_1)
Subsystem: 4-hydroxyphenylpyruvate biosynthesis

1. L-Tyrosine carboxy-lyase
   L-tyrosine + H+ -> tyramine + CO2  (cytosol)
   Genes: (P_lacustris_contig328_8967_1) or (P_lacustris_contig1145_1124_1) or (P_lacustris_contig978_16096_1) or (P_lacustris_contig271_8074_1)
Subsystem: hydroxycinnamic acid tyramine amides biosynthesis

1. L-Tyrosine carboxy-lyase
   L-tyrosine + H+ -> tyramine + CO2  (cytosol)
   Genes: (P_lacustris_contig328_8967_1) or (P_lacustris_contig1145_1124_1) or (P_lacustris_contig978_16096_1) or (P_lacustris_contig271_8074_1)
Subsystem: methanofuran biosynthesis

1. L-Tyrosine carboxy-lyase
   L-tyrosine + H+ -> tyramine + CO2  (cytosol)
   Genes: (P_lacustris_contig328_8967_1) or (P_lacustris_contig1145_1124_1) or (P_lacustris_contig978_16096_1) or (P_lacustris_contig271_8074_1)
Subsystem: octopamine biosynthesis

1. L-Tyrosine carboxy-lyase
   L-tyrosine + H+ -> tyramine + CO2  (cytosol)
   Genes: (P_lacustris_contig328_8967_1) or (P_lacustris_contig1145_1124_1) or (P_lacustris_contig978_16096_1) or (P_lacustris_contig271_8074_1)
Subsystem: Amaryllidacea alkaloids biosynthesis

1. L-Tyrosine carboxy-lyase
   L-tyrosine + H+ -> tyramine + CO2  (cytosol)
   Genes: (P_lacustris_contig328_8967_1) or (P_lacustris_contig1145_1124_1) or (P_lacustris_contig978_16096_1) or (P_lacustris_contig271_8074_1)
Subsystem: (S)-reticuline biosynthesis II

1. UDP-arabinose 4-epimerase
   UDP-β-L-arabinopyranose <-> UDP-α-D-xylose  (cytosol)
   Genes: (P_lacustris_contig170_4426_1) or (P_lacustris_contig338_9103_1)
Subsystem: UDP-beta-L-arabinose biosynthesis I (from UDP-alpha-D-xylose)

1. UDPglucose 4,6-hydro-lyase
   UDP-α-D-glucose -> H2O + UDP-4-dehydro-6-deoxy-α-D-glucose  (cytosol)
   Genes: (P_lacustris_contig1131_1064_1) or (P_lacustris_contig641_12984_1)
Subsystem: UDP-beta-L-rhamnose biosynthesis

1. UDPglucuronate 4-epimerase
   UDP-α-D-glucuronate <-> UDP-α-D-galacturonate  (cytosol)
   Genes: P_lacustris_contig167_4247_1
Subsystem: UDP-alpha-D-galacturonate biosynthesis I (from UDP-D-glucuronate)

1. UDP-D-glucuronate carboxy-lyase
   UDP-α-D-glucuronate + H+ -> UDP-α-D-xylose + CO2  (cytosol)
   Genes: (P_lacustris_contig746_14074_1) or (P_lacustris_contig215_6328_1) or (P_lacustris_contig791_14495_1) or (P_lacustris_contig791_14494_1) or (P_lacustris_contig215_6328_1 and P_lacustris_contig791_14494_1)
Subsystem: UDP-alpha-D-xylose biosynthesis

1. UDP-N-acetyl-D-glucosamine 4-epimerase
   UDP-N-acetyl-α-D-glucosamine <-> UDP-N-acetyl-α-D-galactosamine  (cytosol)
   Genes: P_lacustris_contig170_4426_1
2. UDPglucose:NAD+ oxidoreductase
   UDP-α-D-glucose + H2O + 2 NAD+ -> UDP-α-D-glucuronate + 2 NADH + 3 H+  (cytosol)
   Genes: (P_lacustris_contig26_7802_1) or (P_lacustris_contig104_397_1) or (P_lacustris_contig1712_4497_1) or (P_lacustris_contig104_412_1)
Subsystem: teichuronic acid biosynthesis (B. subtilis 168)

1. UDP-N-acetyl-D-glucosamine 4-epimerase
   UDP-N-acetyl-α-D-glucosamine <-> UDP-N-acetyl-α-D-galactosamine  (cytosol)
   Genes: P_lacustris_contig170_4426_1
Subsystem: UDP-N-acetyl-D-galactosamine biosynthesis I

1. UDP-N-acetylglucosamine 2-epimerase
   UDP-N-acetyl-α-D-glucosamine <-> UDP-N-acetyl-α-D-mannosamine  (cytosol)
   Genes: P_lacustris_contig34_9125_1
Subsystem: poly(glycerol phosphate) wall teichoic acid biosynthesis

1. UDP-N-acetylglucosamine 2-epimerase
   UDP-N-acetyl-α-D-glucosamine <-> UDP-N-acetyl-α-D-mannosamine  (cytosol)
   Genes: P_lacustris_contig34_9125_1
Subsystem: Escherichia coli serotype O:85/Salmonella enterica serotype O:17 O antigen biosynthesis

1. UDP-N-acetylglucosamine 2-epimerase
   UDP-N-acetyl-α-D-glucosamine <-> UDP-N-acetyl-α-D-mannosamine  (cytosol)
   Genes: P_lacustris_contig34_9125_1
Subsystem: Escherichia coli serotype O:1B/Salmonella enterica serotype O:42 O antigen biosynthesis

1. UDP-N-acetylglucosamine 2-epimerase
   UDP-N-acetyl-α-D-glucosamine <-> UDP-N-acetyl-α-D-mannosamine  (cytosol)
   Genes: P_lacustris_contig34_9125_1
Subsystem: UDP-N-acetyl-alpha-D-mannosaminouronate biosynthesis

1. UDP-N-acetylglucosamine 2-epimerase
   UDP-N-acetyl-α-D-glucosamine <-> UDP-N-acetyl-α-D-mannosamine  (cytosol)
   Genes: P_lacustris_contig34_9125_1
Subsystem: Salmonella enterica serotype O:54 O antigen biosynthesis

1. UDP-N-acetylglucosamine 2-epimerase
   UDP-N-acetyl-α-D-glucosamine <-> UDP-N-acetyl-α-D-mannosamine  (cytosol)
   Genes: P_lacustris_contig34_9125_1
Subsystem: poly(3-O-beta-D-glucopyranosyl-N-acetylgalactosamine 1-phosphate) wall teichoic acid biosynthesis

1. UDPglucose 4-epimerase
   UDP-α-D-glucose <-> UDP-α-D-galactose  (cytosol)
   Genes: (P_lacustris_contig170_4426_1) or (P_lacustris_contig338_9103_1) or (P_lacustris_contig57_12160_1)
Subsystem: superpathway of UDP-glucose-derived O-antigen building blocks biosynthesis

1. UDPglucose 4-epimerase
   UDP-α-D-glucose <-> UDP-α-D-galactose  (cytosol)
   Genes: (P_lacustris_contig170_4426_1) or (P_lacustris_contig338_9103_1) or (P_lacustris_contig57_12160_1)
Subsystem: mycolyl-arabinogalactan-peptidoglycan complex biosynthesis

1. UDPglucose 4-epimerase
   UDP-α-D-glucose <-> UDP-α-D-galactose  (cytosol)
   Genes: (P_lacustris_contig170_4426_1) or (P_lacustris_contig338_9103_1) or (P_lacustris_contig57_12160_1)
Subsystem: colanic acid building blocks biosynthesis

1. UDPglucose 4-epimerase
   UDP-α-D-glucose <-> UDP-α-D-galactose  (cytosol)
   Genes: (P_lacustris_contig170_4426_1) or (P_lacustris_contig338_9103_1) or (P_lacustris_contig57_12160_1)
Subsystem: UDP-alpha-D-galactose biosynthesis

1. Phosphoenolpyruvate:UDP-N-acetyl-D-glucosamine
   UDP-N-acetyl-α-D-glucosamine + phosphoenolpyruvate -> UDP-N-acetyl-α-D-glucosamine-enolpyruvate + phosphate  (cytosol)
   Genes: P_lacustris_contig4_10004_1
Subsystem: UDP-N-acetylmuramoyl-pentapeptide biosynthesis I (meso-diaminopimelate containing)

1. Phosphoenolpyruvate:UDP-N-acetyl-D-glucosamine
   UDP-N-acetyl-α-D-glucosamine + phosphoenolpyruvate -> UDP-N-acetyl-α-D-glucosamine-enolpyruvate + phosphate  (cytosol)
   Genes: P_lacustris_contig4_10004_1
Subsystem: UDP-N-acetylmuramoyl-pentapeptide biosynthesis III (meso-diaminopimelate containing)

1. Phosphoenolpyruvate:UDP-N-acetyl-D-glucosamine
   UDP-N-acetyl-α-D-glucosamine + phosphoenolpyruvate -> UDP-N-acetyl-α-D-glucosamine-enolpyruvate + phosphate  (cytosol)
   Genes: P_lacustris_contig4_10004_1
Subsystem: UDP-N-acetylmuramoyl-pentapeptide biosynthesis II (lysine-containing)